Glycogen biosynthesis in Pedobacter xixiisoli

Class: Glycan biosynthesis. Proteins placed by automatic annotation (unreviewed entries).

Member: starch synthase (EC 2.4.1.21). Genes: glgA (SAMN06297358_0118, A0A285ZNZ2)
  [(1->4)-alpha-D-glucosyl](n) + ADP-alpha-D-glucose = [(1->4)-alpha-D-glucosyl](n+1) + ADP + H(+) [RHEA:18189]
Other members. Genes: glgB (SAMN06297358_2150, A0A285ZZV1)
